Ubiquinone and other terpenoid-quinone biosynthesis - Chitiniphilus purpureus
KEGG pathway chic00130
Organism: Chitiniphilus purpureus (Prokaryotes > Bacteria > Betaproteobacteria > Chitiniphilus)
The steps and any description are KEGG's general ones. This genome's genes are matched to them by orthology.
Only part of this genome's gene assignments is listed here.
Class: Metabolism > Metabolism of cofactors and vitamins

## Ubiquinone biosynthesis, prokaryotes, chorismate (+ polyprenyl-PP) => ubiquinol (module M00117, complete in this genome)
1) Chorismate <=> 4-Hydroxybenzoate. 4-Hydroxybenzoate + Pyruvate <=> Chorismate (R01302, EC 4.1.3.40). Catalysed by chorismate lyase: N8I74_17135.
2) 4-Hydroxybenzoate + all-trans-Polyprenyl diphosphate => 4-Hydroxy-3-polyprenylbenzoate. all-trans-Polyprenyl diphosphate + 4-Hydroxybenzoate <=> 4-Hydroxy-3-polyprenylbenzoate + Diphosphate (R05000, EC 2.5.1.39). Catalysed by 4-hydroxybenzoate polyprenyltransferase: ubiA (N8I74_17140).
3) 4-Hydroxy-3-polyprenylbenzoate => 2-Polyprenylphenol. 2-Polyprenylphenol + CO2 <=> 4-Hydroxy-3-polyprenylbenzoate (R04985, EC 4.1.1.98). Catalysed by 4-hydroxy-3-polyprenylbenzoate decarboxylase: ubiD (N8I74_08695); flavin prenyltransferase: N8I74_18520.
4) 2-Polyprenylphenol => 2-Polyprenyl-6-hydroxyphenol. Reaction R08768.
5) 2-Polyprenyl-6-hydroxyphenol => 2-Polyprenyl-6-methoxyphenol. 2-Polyprenyl-6-hydroxyphenol + S-Adenosyl-L-methionine <=> 2-Polyprenyl-6-methoxyphenol + S-Adenosyl-L-homocysteine (R08769, EC 2.1.1.222). Catalysed by 2-polyprenyl-6-hydroxyphenyl methylase / 3-demethylubiquinone-9 3-methyltransferase: ubiG (N8I74_08210).
6) 2-Polyprenyl-6-methoxyphenol => 2-Methoxy-6-all-trans-polyprenyl-1,4-benzoquinol. Reaction R12658.
7) 2-Methoxy-6-all-trans-polyprenyl-1,4-benzoquinol => 5-Methoxy-2-methyl-3-(all-trans-polyprenyl)benzene-1,4-diol. S-Adenosyl-L-methionine + 2-Methoxy-6-all-trans-polyprenyl-1,4-benzoquinol <=> S-Adenosyl-L-homocysteine + 5-Methoxy-2-methyl-3-(all-trans-polyprenyl)benzene-1,4-diol (R09737, EC 2.1.1.201). Catalysed by demethylmenaquinone methyltransferase / 2-methoxy-6-polyprenyl-1,4-benzoquinol methylase: ubiE (N8I74_04965).
8) 5-Methoxy-2-methyl-3-(all-trans-polyprenyl)benzene-1,4-diol => 3-Demethylubiquinol. 5-Methoxy-2-methyl-3-(all-trans-polyprenyl)benzene-1,4-diol + Reduced acceptor + Oxygen <=> 3-Demethylubiquinol + Acceptor + H2O (R12067, EC 1.14.99.60). Catalysed by 3-demethoxyubiquinol 3-hydroxylase: coq7 (N8I74_07580).
9) 3-Demethylubiquinol => Ubiquinol. S-Adenosyl-L-methionine + 3-Demethylubiquinol <=> S-Adenosyl-L-homocysteine + Ubiquinol (R12657, EC 2.1.1.64). Catalysed by 2-polyprenyl-6-hydroxyphenyl methylase / 3-demethylubiquinone-9 3-methyltransferase: ubiG.

## Further reactions
  Demethylmenaquinol => Menaquinol. Demethylmenaquinol + S-Adenosyl-L-methionine <=> Menaquinol + S-Adenosyl-L-homocysteine (R09736, EC 2.1.1.163). Catalysed by demethylmenaquinone methyltransferase / 2-methoxy-6-polyprenyl-1,4-benzoquinol methylase: ubiE.
  Futalosine => Dehypoxanthine futalosine. Futalosine + H2O <=> Dehypoxanthine futalosine + Hypoxanthine (R08587, EC 3.2.2.26). Catalysed by futalosine hydrolase: N8I74_17425.
  Phylloquinone => Phylloquinol. Phylloquinone + NADH + H+ <=> Phylloquinol + NAD+ (R03816, EC 1.6.5.2). Catalysed by NAD(P)H dehydrogenase (quinone): wrbA (N8I74_03595).
  Links 2-Polyprenyl-3-methyl-6-methoxy-1,4-benzoquinone and 2-Polyprenyl-3-methyl-5-hydroxy-6-methoxy-1,4-benzoquinone. 2-Polyprenyl-3-methyl-6-methoxy-1,4-benzoquinone + Reduced acceptor + Oxygen <=> 2-Polyprenyl-3-methyl-5-hydroxy-6-methoxy-1,4-benzoquinone + Acceptor + H2O (R08775, EC 1.14.13.-). Catalysed by 3-demethoxyubiquinol 3-hydroxylase: coq7.
  Menaquinone => Menaquinol. Menaquinone + H+ + NADH <=> Menaquinol + NAD+ (R02964, EC 1.6.5.2). Catalysed by NAD(P)H dehydrogenase (quinone): wrbA.
  2-Polyprenyl-6-methoxy-1,4-benzoquinone + S-Adenosyl-L-methionine <=> 2-Polyprenyl-3-methyl-6-methoxy-1,4-benzoquinone + S-Adenosyl-L-homocysteine (R08774). Catalysed by demethylmenaquinone methyltransferase / 2-methoxy-6-polyprenyl-1,4-benzoquinol methylase: ubiE.

## Modules complete in this genome
  Ubiquinone biosynthesis, prokaryotes, chorismate (+ polyprenyl-PP) => ubiquinol (M00117)
